Organism: Mycoplana dimorpha. Proteins placed by automatic annotation (unreviewed entries).

Member: phenylacetate--CoA ligase (EC 6.2.1.30). Genes: C7449_103100 (A0A2T5BAT2)
  2-phenylacetate + ATP + CoA = phenylacetyl-CoA + AMP + diphosphate [RHEA:20956]

Pathway: phenylacetate degradation (aromatic compound metabolism) in Mycoplana dimorpha.
